Protein biosynthesis > organelle machinery > plastidial ribosome > small ribosomal subunit proteome > component psRPS5
Sequoiadendron giganteum, MapMan bin assignment (PLAZA 5.0)

Identifier: 17.7.2.2.5
Parent bin: Protein biosynthesis > organelle machinery > plastidial ribosome > small ribosomal subunit proteome

Genes assigned to this bin (1):
- SEGI_11788
